EMBL GEMs Desulfoplanes formicivorans Pf12B: Glycine and Serine Metabolism
Organism: Desulfoplanes formicivorans Pf12B
4 reactions and 5 genes.
The model file names no subsystems; reactions are grouped by the subsystem or pathway that their identifiers have in BiGG, VMH, KEGG or MetaCyc, so a group may be only a fragment of its pathway.

reaction | equation | compartment | EC | gene rule | PMID
Alanine glyoxylate aminotransferase  irreversible | L-Alanine + Glyoxylate <-> Glycine + Pyruvate | cytosol | 2.6.1.44 | WP_069858819.1 | -
Glycine hydroxymethyltransferase, reversible | L-Serine + 5,6,7,8-Tetrahydrofolate <-> Glycine + H2O + 5,10-Methylenetetrahydrofolate | cytosol | 2.1.2.1 | WP_069857391.1 | -
Phosphoserine phosphatase (L-serine) | H2O + O-Phospho-L-serine -> Phosphate + L-Serine | cytosol | 3.1.3.3 | WP_069858456.1 or WP_083254572.1 | -
L-serine deaminase | L-Serine -> Ammonium + Pyruvate | cytosol | 4.3.1.19 | WP_069859913.1 | -